Nucleocytoplasmic transport - Melampsora larici-populina
KEGG pathway mlr03013
Organism: Melampsora larici-populina (Eukaryotes > Fungi > Basidiomycetes > Pucciniomycetes)
Derived from the reference map by orthology, which does not show that the pathway is active here.
Class: Genetic Information Processing > Translation

Genes
MELLADRAFT_90528: hypothetical protein [K18723]
MELLADRAFT_45784: hypothetical protein [K18655; EC 5.6.2.7]
MELLADRAFT_92212: hypothetical protein [K14298]
MELLADRAFT_117933: nucleoporin [K14297]
MELLADRAFT_94827: hypothetical protein [K14319]
MELLADRAFT_114055: hypothetical protein [K10577]
MELLADRAFT_95658: hypothetical protein [K10577]
MELLADRAFT_108602: hypothetical protein [K14304]
MELLADRAFT_43221: hypothetical protein [K14004]
MELLADRAFT_94586: hypothetical protein [K14301]
MELLADRAFT_114945: hypothetical protein [K14300]
MELLADRAFT_89359: hypothetical protein [K14300]
MELLADRAFT_32569: hypothetical protein [K14299]
MELLADRAFT_76626: hypothetical protein [K14310]
MELLADRAFT_118593: hypothetical protein [K14312]
MELLADRAFT_22892: hypothetical protein [K14309]
MELLADRAFT_76542: hypothetical protein [K14313]
MELLADRAFT_95215: hypothetical protein [K14315]
MELLADRAFT_107728: hypothetical protein [K18725]
MELLADRAFT_95878: hypothetical protein [K20724]
MELLADRAFT_86802: Hypothetical protein [K09291]
MELLADRAFT_118068: hypothetical protein [K18722]
MELLADRAFT_92837: hypothetical protein [K18722]
MELLADRAFT_42367: hypothetical protein [K15042]
MELLADRAFT_49594: hypothetical protein [K14293]
MELLADRAFT_52011: hypothetical protein [K18752]
MELLADRAFT_96305: hypothetical protein [K15436]
MELLADRAFT_43549: hypothetical protein [K20221]
MELLADRAFT_89443: hypothetical protein [K20222]
MELLADRAFT_118269: hypothetical protein [K20223]
MELLADRAFT_76664: hypothetical protein [K20224]
MELLADRAFT_91419: hypothetical protein [K25201]
MELLADRAFT_115297: hypothetical protein [K25202]
MELLADRAFT_89372: hypothetical protein [K13151]
MELLADRAFT_43362: hypothetical protein [K14290]
MELLADRAFT_75463: hypothetical protein [K18423]
MELLADRAFT_93268: hypothetical protein [K14288]
MELLADRAFT_71598: hypothetical protein [K07936]
MELLADRAFT_73378: hypothetical protein [K03231]
MELLADRAFT_77832: hypothetical protein [K12882]
MELLADRAFT_38424: hypothetical protein [K12883]
MELLADRAFT_46699: hypothetical protein [K07562]
MELLADRAFT_35044: hypothetical protein [K12876]
MELLADRAFT_51953: hypothetical protein [K12877]
MELLADRAFT_50777: hypothetical protein [K13025; EC 5.6.2.7]
MELLADRAFT_64533: hypothetical protein [K14324]
MELLADRAFT_52499: hypothetical protein [K14325]
MELLADRAFT_71269: hypothetical protein [K12881]
MELLADRAFT_88164: hypothetical protein [K12881]
MELLADRAFT_96284: hypothetical protein [K12881]
MELLADRAFT_90304: hypothetical protein [K14327]
MELLADRAFT_78386: hypothetical protein [K14328]
MELLADRAFT_118604: hypothetical protein [K14284]
MELLADRAFT_91004: hypothetical protein [K14285]
MELLADRAFT_48571: hypothetical protein [K12812; EC 5.6.2.7]
MELLADRAFT_79059: hypothetical protein [K13171]
MELLADRAFT_72777: hypothetical protein [K14294]
MELLADRAFT_118113: hypothetical protein [K12878]
MELLADRAFT_116926: hypothetical protein [K12879]
MELLADRAFT_71565: hypothetical protein [K13174]
MELLADRAFT_36373: hypothetical protein [K12880]
